Aliivibrio_sp__A24_bc68__testmultiplegenomes_RAST_fbamodel_SEED_model (TheMEMOLab/SalmonMicrobialGenomeAtlas_SMGA): Reactions with no subsystem (part 2 of 3)
Organism: Aliivibrio sp.
309 reactions and 248 genes.

100. phosphatidylglycerol phosphate phosphatase (n-C18:0), EC 3.1.3.27
   H2O + Phosphatidylglycerophosphate dioctadecanoyl -> Phosphate + H+ + Phosphatidylglycerol dioctadecanoyl  (cytosol_0)
   Genes: Aliivibrio_sp._A24_bc68__testmultiplegenomes.RAST.CDS.2137 or Aliivibrio_sp._A24_bc68__testmultiplegenomes.RAST.CDS.1128

101. stearoyl-cardiolipin synthase
   2 Phosphatidylglycerol dioctadecanoyl -> Stearoylcardiolipin (B. subtilis) + Glycerol  (cytosol_0)
   Genes: unknown gene

102. glycerol-3-phosphate acyltransferase (C14:0), EC 2.3.1.15
   Glycerol-3-phosphate + Myristoyl-ACP -> ACP + 1-tetradecanoyl-sn-glycerol 3-phosphate  (cytosol_0)
   Genes: Aliivibrio_sp._A24_bc68__testmultiplegenomes.RAST.CDS.184

103. 1-tetradecanoyl-sn-glycerol 3-phosphate O-acyltransferase (n-C14:0), EC 2.3.1.51
   H+ + Myristoyl-ACP + 1-tetradecanoyl-sn-glycerol 3-phosphate -> ACP + 1,2-ditetradecanoyl-sn-glycerol 3-phosphate  (cytosol_0)
   Genes: Aliivibrio_sp._A24_bc68__testmultiplegenomes.RAST.CDS.2468 or Aliivibrio_sp._A24_bc68__testmultiplegenomes.RAST.CDS.2467

104. CDP-diacylglycerol synthetase (n-C14:0), EC 2.7.7.41
   CTP + 1,2-ditetradecanoyl-sn-glycerol 3-phosphate -> PPi + H+ + CDP-1,2-ditetradecanoylglycerol  (cytosol_0)
   Genes: Aliivibrio_sp._A24_bc68__testmultiplegenomes.RAST.CDS.652

105. Phosphatidylserine syntase (n-C14:0), EC 2.7.8.8
   L-Serine + CDP-1,2-ditetradecanoylglycerol -> CMP + 2 H+ + phosphatidylserine ditetradecanoyl  (cytosol_0)
   Genes: Aliivibrio_sp._A24_bc68__testmultiplegenomes.RAST.CDS.198

106. Phosphatidylserine decarboxylase (n-C14:0), EC 4.1.1.65
   2 H+ + phosphatidylserine ditetradecanoyl -> CO2 + phosphatidylethanolamine ditetradecanoyl  (cytosol_0)
   Genes: Aliivibrio_sp._A24_bc68__testmultiplegenomes.RAST.CDS.4157 or Aliivibrio_sp._A24_bc68__testmultiplegenomes.RAST.CDS.286 or Aliivibrio_sp._A24_bc68__testmultiplegenomes.RAST.CDS.4151

107. Phosphatidylglycerol synthase (n-C14:0), EC 2.7.8.5
   Glycerol-3-phosphate + CDP-1,2-ditetradecanoylglycerol <-> CMP + Phosphatidylglycerophosphate ditetradecanoyl  (cytosol_0)
   Genes: Aliivibrio_sp._A24_bc68__testmultiplegenomes.RAST.CDS.995

108. phosphatidylglycerol phosphate phosphatase (n-C14:0), EC 3.1.3.27
   H2O + Phosphatidylglycerophosphate ditetradecanoyl -> Phosphate + H+ + Phosphatidylglycerol ditetradecanoyl  (cytosol_0)
   Genes: Aliivibrio_sp._A24_bc68__testmultiplegenomes.RAST.CDS.2137 or Aliivibrio_sp._A24_bc68__testmultiplegenomes.RAST.CDS.1128

109. Lysophospholipase L1 (2-acylglycerophosphotidate, n-C14:0) (periplasm), EC 3.1.1.5
   H2O + 1-tetradecanoyl-sn-glycerol 3-phosphate <-> H+ + Glycerol-3-phosphate + Myristic acid  (cytosol_0)
   Genes: (Aliivibrio_sp._A24_bc68__testmultiplegenomes.RAST.CDS.3848 or Aliivibrio_sp._A24_bc68__testmultiplegenomes.RAST.CDS.3902) or (Aliivibrio_sp._A24_bc68__testmultiplegenomes.RAST.CDS.1754 or Aliivibrio_sp._A24_bc68__testmultiplegenomes.RAST.CDS.146)

110. isotetradecanoyl-glycerol-3-phosphate O-acyltransferase, EC 2.3.1.15
   Glycerol-3-phosphate + fa1coa -> CoA + 1-isotetradecanoyl-sn-glycerol 3-phosphate  (cytosol_0)
   Genes: Aliivibrio_sp._A24_bc68__testmultiplegenomes.RAST.CDS.184

111. myristoyl-glycerol-3-phosphate O-acyltransferase, EC 2.3.1.15
   Glycerol-3-phosphate + Myristoyl-CoA -> CoA + 1-tetradecanoyl-sn-glycerol 3-phosphate  (cytosol_0)
   Genes: Aliivibrio_sp._A24_bc68__testmultiplegenomes.RAST.CDS.184

112. glycerol-3-phosphate acyltransferase (C18:1), EC 2.3.1.15
   2 H+ + Glycerol-3-phosphate + Octadecenoyl-ACP -> ACP + 1-octadec-11-enoyl-sn-glycerol 3-phosphate  (cytosol_0)
   Genes: Aliivibrio_sp._A24_bc68__testmultiplegenomes.RAST.CDS.184

113. 1-octadec-7-enoyl-sn-glycerol 3-phosphate O-acyltransferase (n-C18:1), EC 2.3.1.51
   H+ + Octadecenoyl-ACP + 1-octadec-11-enoyl-sn-glycerol 3-phosphate -> ACP + 1,2-dioctadec-11-enoyl-sn-glycerol 3-phosphate  (cytosol_0)
   Genes: Aliivibrio_sp._A24_bc68__testmultiplegenomes.RAST.CDS.2468 or Aliivibrio_sp._A24_bc68__testmultiplegenomes.RAST.CDS.2467

114. diacylglycerol kinase (n-C18:1), EC 2.7.1.107
   ATP + 1,2-Diacyl-sn-glycerol dioctadec-11-enoyl <-> ADP + 1,2-dioctadec-11-enoyl-sn-glycerol 3-phosphate  (cytosol_0)
   Genes: Aliivibrio_sp._A24_bc68__testmultiplegenomes.RAST.CDS.2451

115. CDP-diacylglycerol synthetase (n-C18:1), EC 2.7.7.41
   CTP + 1,2-dioctadec-11-enoyl-sn-glycerol 3-phosphate -> PPi + H+ + CDP-1,2-dioctadec-11-enoylglycerol  (cytosol_0)
   Genes: Aliivibrio_sp._A24_bc68__testmultiplegenomes.RAST.CDS.652

116. Phosphatidylserine syntase (n-C18:1), EC 2.7.8.8
   L-Serine + CDP-1,2-dioctadec-11-enoylglycerol -> CMP + 2 H+ + phosphatidylserine dioctadec-11-enoyl  (cytosol_0)
   Genes: Aliivibrio_sp._A24_bc68__testmultiplegenomes.RAST.CDS.198

117. Phosphatidylserine decarboxylase (n-C18:1), EC 4.1.1.65
   2 H+ + phosphatidylserine dioctadec-11-enoyl -> CO2 + phosphatidylethanolamine dioctadec-11-enoyl  (cytosol_0)
   Genes: Aliivibrio_sp._A24_bc68__testmultiplegenomes.RAST.CDS.4151 or Aliivibrio_sp._A24_bc68__testmultiplegenomes.RAST.CDS.4157 or Aliivibrio_sp._A24_bc68__testmultiplegenomes.RAST.CDS.286

118. Phosphatidylglycerol synthase (n-C14:1), EC 2.7.8.5
   Glycerol-3-phosphate + CDP-1,2-ditetradec-7-enoylglycerol <-> CMP + Phosphatidylglycerophosphate ditetradec-7-enoyl  (cytosol_0)
   Genes: Aliivibrio_sp._A24_bc68__testmultiplegenomes.RAST.CDS.995

119. phosphatidylglycerol phosphate phosphatase (n-C14:1), EC 3.1.3.27
   H2O + Phosphatidylglycerophosphate ditetradec-7-enoyl -> Phosphate + H+ + Phosphatidylglycerol ditetradec-7-enoyl  (cytosol_0)
   Genes: Aliivibrio_sp._A24_bc68__testmultiplegenomes.RAST.CDS.2137 or Aliivibrio_sp._A24_bc68__testmultiplegenomes.RAST.CDS.1128

120. Lysophospholipase L2 (2-acylglycerophosphotidate, n-C14:0), EC 3.1.1.5
   H2O + 2-tetradecanoyl-sn-glycerol 3-phosphate <-> 2 H+ + Glycerol-3-phosphate + Myristic acid  (cytosol_0)
   Genes: (Aliivibrio_sp._A24_bc68__testmultiplegenomes.RAST.CDS.3902 or Aliivibrio_sp._A24_bc68__testmultiplegenomes.RAST.CDS.3848) or (Aliivibrio_sp._A24_bc68__testmultiplegenomes.RAST.CDS.146 or Aliivibrio_sp._A24_bc68__testmultiplegenomes.RAST.CDS.1754)

121. Glycerophosphodiester phosphodiesterase (Glycerophosphoserine), EC 3.1.4.46
   H2O + Glycerophosphoserine <-> L-Serine + H+ + Glycerol-3-phosphate  (cytosol_0)
   Genes: Aliivibrio_sp._A24_bc68__testmultiplegenomes.RAST.CDS.4135

122. isohexadecanoyl-CDPdiacylglycerol-serine O-phosphatidyltransferase, EC 2.7.8.8
   L-Serine + CDP-1,2-diisohexadecanoylglycerol -> CMP + 2 H+ + Diisohexadecanoylphosphatidylserine  (cytosol_0)
   Genes: Aliivibrio_sp._A24_bc68__testmultiplegenomes.RAST.CDS.198

123. isohexadecanoyl-phosphatidylserine decarboxylase, EC 4.1.1.65
   2 H+ + Diisohexadecanoylphosphatidylserine -> CO2 + Diisohexadecanoylphosphatidylethanolamine  (cytosol_0)
   Genes: Aliivibrio_sp._A24_bc68__testmultiplegenomes.RAST.CDS.4151 or Aliivibrio_sp._A24_bc68__testmultiplegenomes.RAST.CDS.286 or Aliivibrio_sp._A24_bc68__testmultiplegenomes.RAST.CDS.4157

124. isotetradecanoyl-CDPdiacylglycerol-serine O-phosphatidyltransferase, EC 2.7.8.8
   L-Serine + CDP-1,2-diisotetradecanoylglycerol -> CMP + 2 H+ + Diisotetradecanoylphosphatidylserine  (cytosol_0)
   Genes: Aliivibrio_sp._A24_bc68__testmultiplegenomes.RAST.CDS.198

125. isotetradecanoyl-phosphatidylserine decarboxylase, EC 4.1.1.65
   2 H+ + Diisotetradecanoylphosphatidylserine -> CO2 + Diisotetradecanoylphosphatidylethanolamine  (cytosol_0)
   Genes: Aliivibrio_sp._A24_bc68__testmultiplegenomes.RAST.CDS.286 or Aliivibrio_sp._A24_bc68__testmultiplegenomes.RAST.CDS.4157 or Aliivibrio_sp._A24_bc68__testmultiplegenomes.RAST.CDS.4151

126. Phosphatidylserine syntase (n-C16:1), EC 2.7.8.8
   L-Serine + CDP-1,2-dihexadec-9-enoylglycerol -> CMP + 2 H+ + phosphatidylserine dihexadec-9-enoyl  (cytosol_0)
   Genes: Aliivibrio_sp._A24_bc68__testmultiplegenomes.RAST.CDS.198

127. Phosphatidylserine decarboxylase (n-C16:1), EC 4.1.1.65
   2 H+ + phosphatidylserine dihexadec-9-enoyl -> CO2 + phosphatidylethanolamine dihexadec-9enoyl  (cytosol_0)
   Genes: Aliivibrio_sp._A24_bc68__testmultiplegenomes.RAST.CDS.4151 or Aliivibrio_sp._A24_bc68__testmultiplegenomes.RAST.CDS.286 or Aliivibrio_sp._A24_bc68__testmultiplegenomes.RAST.CDS.4157

128. anteisopentadecanoyl-CDPdiacylglycerol-serine O-phosphatidyltransferase, EC 2.7.8.8
   L-Serine + CDP-1,2-dianteisopentadecanoylglycerol -> CMP + 2 H+ + Dianteisopentadecanoylphosphatidylserine  (cytosol_0)
   Genes: Aliivibrio_sp._A24_bc68__testmultiplegenomes.RAST.CDS.198

129. anteisopentadecanoyl-phosphatidylserine decarboxylase, EC 4.1.1.65
   2 H+ + Dianteisopentadecanoylphosphatidylserine -> CO2 + Dianteisopentadecanoylphosphatidylethanolamine  (cytosol_0)
   Genes: Aliivibrio_sp._A24_bc68__testmultiplegenomes.RAST.CDS.4157 or Aliivibrio_sp._A24_bc68__testmultiplegenomes.RAST.CDS.286 or Aliivibrio_sp._A24_bc68__testmultiplegenomes.RAST.CDS.4151

130. anteisoheptadecanoyl-CDPdiacylglycerol-serine O-phosphatidyltransferase, EC 2.7.8.8
   L-Serine + CDP-1,2-dianteisoheptadecanoylglycerol -> CMP + 2 H+ + Dianteisoheptadecanoylphosphatidylserine  (cytosol_0)
   Genes: Aliivibrio_sp._A24_bc68__testmultiplegenomes.RAST.CDS.198

131. anteisoheptadecanoyl-phosphatidylserine decarboxylase, EC 4.1.1.65
   2 H+ + Dianteisoheptadecanoylphosphatidylserine -> CO2 + Dianteisoheptadecanoylphosphatidylethanolamine  (cytosol_0)
   Genes: Aliivibrio_sp._A24_bc68__testmultiplegenomes.RAST.CDS.4157 or Aliivibrio_sp._A24_bc68__testmultiplegenomes.RAST.CDS.286 or Aliivibrio_sp._A24_bc68__testmultiplegenomes.RAST.CDS.4151

132. Phosphatidylserine syntase (n-C18:0), EC 2.7.8.8
   L-Serine + CDP-1,2-dioctadecanoylglycerol -> CMP + 2 H+ + phosphatidylserine dioctadecanoyl  (cytosol_0)
   Genes: Aliivibrio_sp._A24_bc68__testmultiplegenomes.RAST.CDS.198

133. Phosphatidylserine decarboxylase (n-C18:0), EC 4.1.1.65
   2 H+ + phosphatidylserine dioctadecanoyl -> CO2 + phosphatidylethanolamine dioctadecanoyl  (cytosol_0)
   Genes: Aliivibrio_sp._A24_bc68__testmultiplegenomes.RAST.CDS.4151 or Aliivibrio_sp._A24_bc68__testmultiplegenomes.RAST.CDS.286 or Aliivibrio_sp._A24_bc68__testmultiplegenomes.RAST.CDS.4157

134. Phosphatidylserine syntase (n-C12:0), EC 2.7.8.8
   L-Serine + CDP-1,2-didodecanoylglycerol -> CMP + 2 H+ + phosphatidylserine didodecanoyl  (cytosol_0)
   Genes: Aliivibrio_sp._A24_bc68__testmultiplegenomes.RAST.CDS.198

135. Phosphatidylserine decarboxylase (n-C12:0), EC 4.1.1.65
   2 H+ + phosphatidylserine didodecanoyl -> CO2 + phosphatidylethanolamine didodecanoyl  (cytosol_0)
   Genes: Aliivibrio_sp._A24_bc68__testmultiplegenomes.RAST.CDS.4151 or Aliivibrio_sp._A24_bc68__testmultiplegenomes.RAST.CDS.286 or Aliivibrio_sp._A24_bc68__testmultiplegenomes.RAST.CDS.4157

136. isopentadecanoyl-CDPdiacylglycerol-serine O-phosphatidyltransferase, EC 2.7.8.8
   L-Serine + CDP-1,2-diisopentadecanoylglycerol -> CMP + 2 H+ + Diisopentadecanoylphosphatidylserine  (cytosol_0)
   Genes: Aliivibrio_sp._A24_bc68__testmultiplegenomes.RAST.CDS.198

137. isopentadecanoyl-phosphatidylserine decarboxylase, EC 4.1.1.65
   2 H+ + Diisopentadecanoylphosphatidylserine -> CO2 + Diisopentadecanoylphosphatidylethanolamine  (cytosol_0)
   Genes: Aliivibrio_sp._A24_bc68__testmultiplegenomes.RAST.CDS.4151 or Aliivibrio_sp._A24_bc68__testmultiplegenomes.RAST.CDS.286 or Aliivibrio_sp._A24_bc68__testmultiplegenomes.RAST.CDS.4157

138. isoheptadecanoyl-CDPdiacylglycerol-serine O-phosphatidyltransferase, EC 2.7.8.8
   L-Serine + CDP-1,2-diisoheptadecanoylglycerol -> CMP + 2 H+ + Diisoheptadecanoylphosphatidylserine  (cytosol_0)
   Genes: Aliivibrio_sp._A24_bc68__testmultiplegenomes.RAST.CDS.198

139. isoheptadecanoyl-phosphatidylserine decarboxylase, EC 4.1.1.65
   2 H+ + Diisoheptadecanoylphosphatidylserine -> CO2 + Diisoheptadecanoylphosphatidylethanolamine  (cytosol_0)
   Genes: Aliivibrio_sp._A24_bc68__testmultiplegenomes.RAST.CDS.4151 or Aliivibrio_sp._A24_bc68__testmultiplegenomes.RAST.CDS.4157 or Aliivibrio_sp._A24_bc68__testmultiplegenomes.RAST.CDS.286

140. Phosphatidylserine syntase (n-C14:1), EC 2.7.8.8
   L-Serine + CDP-1,2-ditetradec-7-enoylglycerol -> CMP + 2 H+ + phosphatidylserine ditetradec-7-enoyl  (cytosol_0)
   Genes: Aliivibrio_sp._A24_bc68__testmultiplegenomes.RAST.CDS.198

141. Phosphatidylserine decarboxylase (n-C14:1), EC 4.1.1.65
   2 H+ + phosphatidylserine ditetradec-7-enoyl -> CO2 + phosphatidylethanolamine ditetradec-7-enoyl  (cytosol_0)
   Genes: Aliivibrio_sp._A24_bc68__testmultiplegenomes.RAST.CDS.286 or Aliivibrio_sp._A24_bc68__testmultiplegenomes.RAST.CDS.4157 or Aliivibrio_sp._A24_bc68__testmultiplegenomes.RAST.CDS.4151

142. Phosphatidylserine syntase (n-C16:0), EC 2.7.8.8
   L-Serine + CDP-1,2-dihexadecanoylglycerol -> CMP + 2 H+ + phosphatidylserine dihexadecanoyl  (cytosol_0)
   Genes: Aliivibrio_sp._A24_bc68__testmultiplegenomes.RAST.CDS.198

143. Phosphatidylserine decarboxylase (n-C16:0), EC 4.1.1.65
   2 H+ + phosphatidylserine dihexadecanoyl -> CO2 + phosphatidylethanolamine dihexadecanoyl  (cytosol_0)
   Genes: Aliivibrio_sp._A24_bc68__testmultiplegenomes.RAST.CDS.4157 or Aliivibrio_sp._A24_bc68__testmultiplegenomes.RAST.CDS.286 or Aliivibrio_sp._A24_bc68__testmultiplegenomes.RAST.CDS.4151

144. anteisoheptadecanoyl-glycerol-3-phosphate O-acyltransferase, EC 2.3.1.15
   Glycerol-3-phosphate + fa12coa -> CoA + 1-anteisoheptadecanoyl-sn-glycerol 3-phosphate  (cytosol_0)
   Genes: Aliivibrio_sp._A24_bc68__testmultiplegenomes.RAST.CDS.184

145. glycerol 3 phosphate acyl coa acyltransferase 16 0, EC 2.3.1.15
   H+ + Glycerol-3-phosphate + Palmitoyl-CoA -> CoA + 1-hexadecanoyl-sn-glycerol 3-phosphate  (cytosol_0)
   Genes: Aliivibrio_sp._A24_bc68__testmultiplegenomes.RAST.CDS.184

146. anteisoheptadecanoyl-CDPdiacylglycerol:sn-glycerol-3-phosphate 3-phosphatidyltransferase, EC 2.7.8.5
   Glycerol-3-phosphate + CDP-1,2-dianteisoheptadecanoylglycerol <-> CMP + Dianteisoheptadecanoylphosphatidylglycerophosphate  (cytosol_0)
   Genes: Aliivibrio_sp._A24_bc68__testmultiplegenomes.RAST.CDS.995

147. anteisoheptadecanoyl-Phosphatidylglycerophosphate phosphohydrolase, EC 3.1.3.27
   H2O + Dianteisoheptadecanoylphosphatidylglycerophosphate -> Phosphate + H+ + Dianteisoheptadecanoylphosphatidylglycerol  (cytosol_0)
   Genes: Aliivibrio_sp._A24_bc68__testmultiplegenomes.RAST.CDS.2137 or Aliivibrio_sp._A24_bc68__testmultiplegenomes.RAST.CDS.1128

148. isoheptadecanoyl-CDPdiacylglycerol:sn-glycerol-3-phosphate 3-phosphatidyltransferase, EC 2.7.8.5
   Glycerol-3-phosphate + CDP-1,2-diisoheptadecanoylglycerol <-> CMP + Diisoheptadecanoylphosphatidylglycerophosphate  (cytosol_0)
   Genes: Aliivibrio_sp._A24_bc68__testmultiplegenomes.RAST.CDS.995

149. isoheptadecanoyl-Phosphatidylglycerophosphate phosphohydrolase, EC 3.1.3.27
   H2O + Diisoheptadecanoylphosphatidylglycerophosphate -> Phosphate + H+ + Diisoheptadecanoylphosphatidylglycerol  (cytosol_0)
   Genes: Aliivibrio_sp._A24_bc68__testmultiplegenomes.RAST.CDS.2137 or Aliivibrio_sp._A24_bc68__testmultiplegenomes.RAST.CDS.1128

150. Lysophospholipase L1 (2-acylglycerophosphotidate, n-C16:1) (periplasm), EC 3.1.1.5
   H2O + 1-hexadec-9-enoyl-sn-glycerol 3-phosphate <-> 2 H+ + Glycerol-3-phosphate + hexadecenoate  (cytosol_0)
   Genes: (Aliivibrio_sp._A24_bc68__testmultiplegenomes.RAST.CDS.3848 or Aliivibrio_sp._A24_bc68__testmultiplegenomes.RAST.CDS.3902) or (Aliivibrio_sp._A24_bc68__testmultiplegenomes.RAST.CDS.1754 or Aliivibrio_sp._A24_bc68__testmultiplegenomes.RAST.CDS.146)

151. isotetradecanoyl-CDPdiacylglycerol:sn-glycerol-3-phosphate 3-phosphatidyltransferase, EC 2.7.8.5
   Glycerol-3-phosphate + CDP-1,2-diisotetradecanoylglycerol <-> CMP + Diisotetradecanoylphosphatidylglycerophosphate  (cytosol_0)
   Genes: Aliivibrio_sp._A24_bc68__testmultiplegenomes.RAST.CDS.995

152. isotetradecanoyl-Phosphatidylglycerophosphate phosphohydrolase, EC 3.1.3.27
   H2O + Diisotetradecanoylphosphatidylglycerophosphate -> Phosphate + H+ + Diisotetradecanoylphosphatidylglycerol  (cytosol_0)
   Genes: Aliivibrio_sp._A24_bc68__testmultiplegenomes.RAST.CDS.2137 or Aliivibrio_sp._A24_bc68__testmultiplegenomes.RAST.CDS.1128

153. Phosphatidylglycerol synthase (n-C12:0), EC 2.7.8.5
   Glycerol-3-phosphate + CDP-1,2-didodecanoylglycerol <-> CMP + Phosphatidylglycerophosphate didodecanoyl  (cytosol_0)
   Genes: Aliivibrio_sp._A24_bc68__testmultiplegenomes.RAST.CDS.995

154. phosphatidylglycerol phosphate phosphatase (n-C14:0), EC 3.1.3.27
   H2O + Phosphatidylglycerophosphate didodecanoyl -> Phosphate + H+ + Phosphatidylglycerol didodecanoyl  (cytosol_0)
   Genes: Aliivibrio_sp._A24_bc68__testmultiplegenomes.RAST.CDS.2137 or Aliivibrio_sp._A24_bc68__testmultiplegenomes.RAST.CDS.1128

155. Phosphatidylglycerol synthase (n-C16:1), EC 2.7.8.5
   Glycerol-3-phosphate + CDP-1,2-dihexadec-9-enoylglycerol <-> CMP + Phosphatidylglycerophosphate dihexadec-9-enoyl  (cytosol_0)
   Genes: Aliivibrio_sp._A24_bc68__testmultiplegenomes.RAST.CDS.995

156. phosphatidylglycerol phosphate phosphatase (n-C16:1), EC 3.1.3.27
   H2O + Phosphatidylglycerophosphate dihexadec-9-enoyl -> Phosphate + H+ + Phosphatidylglycerol dihexadec-9-enoyl  (cytosol_0)
   Genes: Aliivibrio_sp._A24_bc68__testmultiplegenomes.RAST.CDS.2137 or Aliivibrio_sp._A24_bc68__testmultiplegenomes.RAST.CDS.1128

157. Lysophospholipase L1 (2-acylglycerophosphoglycerol, n-C16:1) (periplasm), EC 3.1.1.5
   H2O + 1-Acyl-sn-glycero-3-phosphoglycerol hexadec-9-enoyl <-> H+ + Glycerophosphoglycerol + hexadecenoate  (cytosol_0)
   Genes: (Aliivibrio_sp._A24_bc68__testmultiplegenomes.RAST.CDS.3848 or Aliivibrio_sp._A24_bc68__testmultiplegenomes.RAST.CDS.3902) or (Aliivibrio_sp._A24_bc68__testmultiplegenomes.RAST.CDS.146 or Aliivibrio_sp._A24_bc68__testmultiplegenomes.RAST.CDS.1754)

158. Glycerophosphodiester phosphodiesterase (Glycerophosphoglycerol), EC 3.1.4.46
   H2O + Glycerophosphoglycerol -> H+ + Glycerol-3-phosphate + Glycerol  (cytosol_0)
   Genes: Aliivibrio_sp._A24_bc68__testmultiplegenomes.RAST.CDS.4135

159. Lysophospholipase L2 (2-acylglycerophosphoglycerol, n-C12:0), EC 3.1.1.5
   H2O + 2-Acyl-sn-glycero-3-phosphoglycerol dodecanoyl <-> H+ + ddca + Glycerophosphoglycerol  (cytosol_0)
   Genes: (Aliivibrio_sp._A24_bc68__testmultiplegenomes.RAST.CDS.3848 or Aliivibrio_sp._A24_bc68__testmultiplegenomes.RAST.CDS.3902) or (Aliivibrio_sp._A24_bc68__testmultiplegenomes.RAST.CDS.1754 or Aliivibrio_sp._A24_bc68__testmultiplegenomes.RAST.CDS.146)

160. Lysophospholipase L1 (2-acylglycerophosphoethanolamine, n-C12:0) (periplasm), EC 3.1.1.5
   H2O + 1-Acyl-sn-glycero-3-phosphoethanolamine dodecanoyl <-> H+ + Glycerophosphoethanolamine + ddca  (cytosol_0)
   Genes: (Aliivibrio_sp._A24_bc68__testmultiplegenomes.RAST.CDS.3848 or Aliivibrio_sp._A24_bc68__testmultiplegenomes.RAST.CDS.3902) or (Aliivibrio_sp._A24_bc68__testmultiplegenomes.RAST.CDS.146 or Aliivibrio_sp._A24_bc68__testmultiplegenomes.RAST.CDS.1754)

161. Lysophospholipase L2 (2-acylglycerophosphoethanolamine, n-C18:1), EC 3.1.1.5
   H2O + 2-Acyl-sn-glycero-3-phosphoethanolamine octadec-11-enoyl <-> H+ + Glycerophosphoethanolamine + octadecenoate  (cytosol_0)
   Genes: (Aliivibrio_sp._A24_bc68__testmultiplegenomes.RAST.CDS.3848 or Aliivibrio_sp._A24_bc68__testmultiplegenomes.RAST.CDS.3902) or (Aliivibrio_sp._A24_bc68__testmultiplegenomes.RAST.CDS.146 or Aliivibrio_sp._A24_bc68__testmultiplegenomes.RAST.CDS.1754)

162. Lysophospholipase L2 (2-acylglycerophosphoethanolamine, n-C18:0), EC 3.1.1.5
   H2O + 2-Acyl-sn-glycero-3-phosphoethanolamine (n-C18:0) <-> H+ + Glycerophosphoethanolamine + ocdca  (cytosol_0)
   Genes: (Aliivibrio_sp._A24_bc68__testmultiplegenomes.RAST.CDS.3902 or Aliivibrio_sp._A24_bc68__testmultiplegenomes.RAST.CDS.3848) or (Aliivibrio_sp._A24_bc68__testmultiplegenomes.RAST.CDS.1754 or Aliivibrio_sp._A24_bc68__testmultiplegenomes.RAST.CDS.146)

163. Lysophospholipase L1 (2-acylglycerophosphoethanolamine, n-C14:0) (periplasm), EC 3.1.1.5
   H2O + 1-Acyl-sn-glycero-3-phosphoethanolamine tetradecanoyl <-> H+ + Glycerophosphoethanolamine + Myristic acid  (cytosol_0)
   Genes: (Aliivibrio_sp._A24_bc68__testmultiplegenomes.RAST.CDS.3902 or Aliivibrio_sp._A24_bc68__testmultiplegenomes.RAST.CDS.3848) or (Aliivibrio_sp._A24_bc68__testmultiplegenomes.RAST.CDS.1754 or Aliivibrio_sp._A24_bc68__testmultiplegenomes.RAST.CDS.146)

164. Lysophospholipase L1 (2-acylglycerophosphoethanolamine, n-C16:0) (periplasm), EC 3.1.1.5
   H2O + 1-Acyl-sn-glycero-3-phosphoethanolamine hexadecanoyl <-> H+ + Palmitate + Glycerophosphoethanolamine  (cytosol_0)
   Genes: (Aliivibrio_sp._A24_bc68__testmultiplegenomes.RAST.CDS.3848 or Aliivibrio_sp._A24_bc68__testmultiplegenomes.RAST.CDS.3902) or (Aliivibrio_sp._A24_bc68__testmultiplegenomes.RAST.CDS.1754 or Aliivibrio_sp._A24_bc68__testmultiplegenomes.RAST.CDS.146)

165. Lysophospholipase L1 (2-acylglycerophosphoglycerol, n-C16:0) (periplasm), EC 3.1.1.5
   H2O + 1-Acyl-sn-glycero-3-phosphoglycerol hexadecanoyl <-> H+ + Palmitate + Glycerophosphoglycerol  (cytosol_0)
   Genes: (Aliivibrio_sp._A24_bc68__testmultiplegenomes.RAST.CDS.3848 or Aliivibrio_sp._A24_bc68__testmultiplegenomes.RAST.CDS.3902) or (Aliivibrio_sp._A24_bc68__testmultiplegenomes.RAST.CDS.1754 or Aliivibrio_sp._A24_bc68__testmultiplegenomes.RAST.CDS.146)

166. Lysophospholipase L1 (2-acylglycerophosphoglycerol, n-C18:0) (periplasm), EC 3.1.1.5
   H2O + 1-Acyl-sn-glycero-3-phosphoglycerol octadecanoyl <-> H+ + ocdca + Glycerophosphoglycerol  (cytosol_0)
   Genes: (Aliivibrio_sp._A24_bc68__testmultiplegenomes.RAST.CDS.3848 or Aliivibrio_sp._A24_bc68__testmultiplegenomes.RAST.CDS.3902) or (Aliivibrio_sp._A24_bc68__testmultiplegenomes.RAST.CDS.1754 or Aliivibrio_sp._A24_bc68__testmultiplegenomes.RAST.CDS.146)

167. 2-acyl-glycerophospho-ethanolamine acyltransferase (n-C18:0), EC 2.3.1.40
   ATP + ocdca + 2-Acyl-sn-glycero-3-phosphoethanolamine (n-C18:0) -> PPi + AMP + H+ + phosphatidylethanolamine dioctadecanoyl  (cytosol_0)
   Genes: Aliivibrio_sp._A24_bc68__testmultiplegenomes.RAST.CDS.957

168. 2-acyl-glycerophospho-glycerol acyltransferase (n-C18:0), EC 2.3.1.40
   ATP + ocdca + 2-Acyl-sn-glycero-3-phosphoglycerol octadecanoyl -> PPi + AMP + H+ + Phosphatidylglycerol dioctadecanoyl  (cytosol_0)
   Genes: Aliivibrio_sp._A24_bc68__testmultiplegenomes.RAST.CDS.957

169. Phospholipase A1 (phosphatidate, n-C18:0) (periplasm), EC 3.1.1.32
   H2O + 1,2-dioctadecanoyl-sn-glycerol 3-phosphate <-> H+ + ocdca + 2-octadecanoyl-sn-glycerol 3-phosphate  (cytosol_0)
   Genes: Aliivibrio_sp._A24_bc68__testmultiplegenomes.RAST.CDS.1116

170. Lysophospholipase L2 (2-acylglycerophosphoglycerol, n-C18:0), EC 3.1.1.5
   H2O + 2-Acyl-sn-glycero-3-phosphoglycerol octadecanoyl <-> H+ + ocdca + Glycerophosphoglycerol  (cytosol_0)
   Genes: (Aliivibrio_sp._A24_bc68__testmultiplegenomes.RAST.CDS.3902 or Aliivibrio_sp._A24_bc68__testmultiplegenomes.RAST.CDS.3848) or (Aliivibrio_sp._A24_bc68__testmultiplegenomes.RAST.CDS.1754 or Aliivibrio_sp._A24_bc68__testmultiplegenomes.RAST.CDS.146)

171. Lysophospholipase L1 (2-acylglycerophosphoglycerol, n-C14:1) (periplasm), EC 3.1.1.5
   H2O + 1-Acyl-sn-glycero-3-phosphoglycerol tetradec-7-enoyl <-> H+ + Glycerophosphoglycerol + tetradecenoate  (cytosol_0)
   Genes: (Aliivibrio_sp._A24_bc68__testmultiplegenomes.RAST.CDS.3848 or Aliivibrio_sp._A24_bc68__testmultiplegenomes.RAST.CDS.3902) or (Aliivibrio_sp._A24_bc68__testmultiplegenomes.RAST.CDS.146 or Aliivibrio_sp._A24_bc68__testmultiplegenomes.RAST.CDS.1754)

172. Lysophospholipase L2 (2-acylglycerophosphoglycerol, n-C14:0), EC 3.1.1.5
   H2O + 2-Acyl-sn-glycero-3-phosphoglycerol tetradecanoyl <-> H+ + Glycerophosphoglycerol + Myristic acid  (cytosol_0)
   Genes: (Aliivibrio_sp._A24_bc68__testmultiplegenomes.RAST.CDS.3848 or Aliivibrio_sp._A24_bc68__testmultiplegenomes.RAST.CDS.3902) or (Aliivibrio_sp._A24_bc68__testmultiplegenomes.RAST.CDS.1754 or Aliivibrio_sp._A24_bc68__testmultiplegenomes.RAST.CDS.146)

173. Lysophospholipase L2 (2-acylglycerophosphoglycerol, n-C18:1), EC 3.1.1.5
   H2O + 2-Acyl-sn-glycero-3-phosphoglycerol octadec-11-enoyl <-> H+ + Glycerophosphoglycerol + octadecenoate  (cytosol_0)
   Genes: (Aliivibrio_sp._A24_bc68__testmultiplegenomes.RAST.CDS.3848 or Aliivibrio_sp._A24_bc68__testmultiplegenomes.RAST.CDS.3902) or (Aliivibrio_sp._A24_bc68__testmultiplegenomes.RAST.CDS.146 or Aliivibrio_sp._A24_bc68__testmultiplegenomes.RAST.CDS.1754)

174. Lysophospholipase L1 (2-acylglycerophosphoglycerol, n-C12:0) (periplasm), EC 3.1.1.5
   H2O + 1-Acyl-sn-glycero-3-phosphoglycerol dodecanoyl <-> H+ + ddca + Glycerophosphoglycerol  (cytosol_0)
   Genes: (Aliivibrio_sp._A24_bc68__testmultiplegenomes.RAST.CDS.3848 or Aliivibrio_sp._A24_bc68__testmultiplegenomes.RAST.CDS.3902) or (Aliivibrio_sp._A24_bc68__testmultiplegenomes.RAST.CDS.146 or Aliivibrio_sp._A24_bc68__testmultiplegenomes.RAST.CDS.1754)

175. Lysophospholipase L1 (2-acylglycerophosphoglycerol, n-C14:0) (periplasm), EC 3.1.1.5
   H2O + 1-Acyl-sn-glycero-3-phosphoglycerol tetradecanoyl <-> H+ + Glycerophosphoglycerol + Myristic acid  (cytosol_0)
   Genes: (Aliivibrio_sp._A24_bc68__testmultiplegenomes.RAST.CDS.3848 or Aliivibrio_sp._A24_bc68__testmultiplegenomes.RAST.CDS.3902) or (Aliivibrio_sp._A24_bc68__testmultiplegenomes.RAST.CDS.146 or Aliivibrio_sp._A24_bc68__testmultiplegenomes.RAST.CDS.1754)

176. Lysophospholipase L1 (2-acylglycerophosphoglycerol, n-C18:1) (periplasm), EC 3.1.1.5
   H2O + 1-Acyl-sn-glycero-3-phosphoglycerol octadec-11-enoyl <-> H+ + Glycerophosphoglycerol + octadecenoate  (cytosol_0)
   Genes: (Aliivibrio_sp._A24_bc68__testmultiplegenomes.RAST.CDS.3848 or Aliivibrio_sp._A24_bc68__testmultiplegenomes.RAST.CDS.3902) or (Aliivibrio_sp._A24_bc68__testmultiplegenomes.RAST.CDS.146 or Aliivibrio_sp._A24_bc68__testmultiplegenomes.RAST.CDS.1754)

177. Lysophospholipase L2 (2-acylglycerophosphoglycerol, n-C16:1), EC 3.1.1.5
   H2O + 2-Acyl-sn-glycero-3-phosphoglycerol hexadec-9-enoyl <-> H+ + Glycerophosphoglycerol + hexadecenoate  (cytosol_0)
   Genes: (Aliivibrio_sp._A24_bc68__testmultiplegenomes.RAST.CDS.3848 or Aliivibrio_sp._A24_bc68__testmultiplegenomes.RAST.CDS.3902) or (Aliivibrio_sp._A24_bc68__testmultiplegenomes.RAST.CDS.1754 or Aliivibrio_sp._A24_bc68__testmultiplegenomes.RAST.CDS.146)

178. 2-acyl-glycerophospho-glycerol acyltransferase (n-C16:1), EC 2.3.1.40
   ATP + hexadecenoate + 2-Acyl-sn-glycero-3-phosphoglycerol hexadec-9-enoyl -> PPi + AMP + H+ + Phosphatidylglycerol dihexadec-9-enoyl  (cytosol_0)
   Genes: Aliivibrio_sp._A24_bc68__testmultiplegenomes.RAST.CDS.957

179. fatty-acid--CoA ligase (hexadecenoate), peroxisomal
   ATP + CoA + hexadecenoate -> PPi + AMP + Hexadecenoyl-CoA  (cytosol_0)
   Genes: Aliivibrio_sp._A24_bc68__testmultiplegenomes.RAST.CDS.914 or Aliivibrio_sp._A24_bc68__testmultiplegenomes.RAST.CDS.354 or Aliivibrio_sp._A24_bc68__testmultiplegenomes.RAST.CDS.2319 or Aliivibrio_sp._A24_bc68__testmultiplegenomes.RAST.CDS.362

180. Lysophospholipase L2 (2-acylglycerophosphoethanolamine, n-C16:1), EC 3.1.1.5
   H2O + 2-Acyl-sn-glycero-3-phosphoethanolamine hexadec-9-enoyl <-> H+ + Glycerophosphoethanolamine + hexadecenoate  (cytosol_0)
   Genes: (Aliivibrio_sp._A24_bc68__testmultiplegenomes.RAST.CDS.3848 or Aliivibrio_sp._A24_bc68__testmultiplegenomes.RAST.CDS.3902) or (Aliivibrio_sp._A24_bc68__testmultiplegenomes.RAST.CDS.1754 or Aliivibrio_sp._A24_bc68__testmultiplegenomes.RAST.CDS.146)

181. Lysophospholipase L1 (2-acylglycerophosphoethanolamine, n-C14:1) (periplasm), EC 3.1.1.5
   H2O + 1-Acyl-sn-glycero-3-phosphoethanolamine tetradec-7-enoyl <-> H+ + Glycerophosphoethanolamine + tetradecenoate  (cytosol_0)
   Genes: (Aliivibrio_sp._A24_bc68__testmultiplegenomes.RAST.CDS.3848 or Aliivibrio_sp._A24_bc68__testmultiplegenomes.RAST.CDS.3902) or (Aliivibrio_sp._A24_bc68__testmultiplegenomes.RAST.CDS.146 or Aliivibrio_sp._A24_bc68__testmultiplegenomes.RAST.CDS.1754)

182. 2-acyl-glycerophospho-ethanolamine acyltransferase (n-C14:1), EC 2.3.1.40
   ATP + tetradecenoate + 2-Acyl-sn-glycero-3-phosphoethanolamine tetradec-7-enoyl -> PPi + AMP + H+ + phosphatidylethanolamine ditetradec-7-enoyl  (cytosol_0)
   Genes: Aliivibrio_sp._A24_bc68__testmultiplegenomes.RAST.CDS.957

183. 2-acyl-glycerophospho-glycerol acyltransferase (n-C18:1), EC 2.3.1.40
   ATP + octadecenoate + 2-Acyl-sn-glycero-3-phosphoglycerol octadec-11-enoyl -> PPi + AMP + H+ + Phosphatidylglycerol dioctadec-11-enoyl  (cytosol_0)
   Genes: Aliivibrio_sp._A24_bc68__testmultiplegenomes.RAST.CDS.957

184. 2-acyl-glycerophospho-ethanolamine acyltransferase (n-C18:1), EC 2.3.1.40
   ATP + octadecenoate + 2-Acyl-sn-glycero-3-phosphoethanolamine octadec-11-enoyl -> PPi + AMP + H+ + phosphatidylethanolamine dioctadec-11-enoyl  (cytosol_0)
   Genes: Aliivibrio_sp._A24_bc68__testmultiplegenomes.RAST.CDS.957

185. fatty-acid--CoA ligase (octadecenoate)
   ATP + CoA + octadecenoate -> PPi + AMP + Octadecenoyl-CoA  (cytosol_0)
   Genes: Aliivibrio_sp._A24_bc68__testmultiplegenomes.RAST.CDS.914 or Aliivibrio_sp._A24_bc68__testmultiplegenomes.RAST.CDS.2319 or Aliivibrio_sp._A24_bc68__testmultiplegenomes.RAST.CDS.362 or Aliivibrio_sp._A24_bc68__testmultiplegenomes.RAST.CDS.354

186. DNA replication
   -> DNA replication  (cytosol_0)
   Genes: (Aliivibrio_sp._A24_bc68__testmultiplegenomes.RAST.CDS.4107 or Aliivibrio_sp._A24_bc68__testmultiplegenomes.RAST.CDS.2898 or Aliivibrio_sp._A24_bc68__testmultiplegenomes.RAST.CDS.673) or (Aliivibrio_sp._A24_bc68__testmultiplegenomes.RAST.CDS.53 and Aliivibrio_sp._A24_bc68__testmultiplegenomes.RAST.CDS.1593 and Aliivibrio_sp._A24_bc68__testmultiplegenomes.RAST.CDS.662 and Aliivibrio_sp._A24_bc68__testmultiplegenomes.RAST.CDS.1780 and Aliivibrio_sp._A24_bc68__testmultiplegenomes.RAST.CDS.2089 and Aliivibrio_sp._A24_bc68__testmultiplegenomes.RAST.CDS.879 and Aliivibrio_sp._A24_bc68__testmultiplegenomes.RAST.CDS.344 and Aliivibrio_sp._A24_bc68__testmultiplegenomes.RAST.CDS.52 and Aliivibrio_sp._A24_bc68__testmultiplegenomes.RAST.CDS.50 and Aliivibrio_sp._A24_bc68__testmultiplegenomes.RAST.CDS.2518 and Aliivibrio_sp._A24_bc68__testmultiplegenomes.RAST.CDS.937) or Aliivibrio_sp._A24_bc68__testmultiplegenomes.RAST.CDS.992 or Aliivibrio_sp._A24_bc68__testmultiplegenomes.RAST.CDS.2356 or Aliivibrio_sp._A24_bc68__testmultiplegenomes.RAST.CDS.2457 or Aliivibrio_sp._A24_bc68__testmultiplegenomes.RAST.CDS.366

187. Sulfate adenyltransferase
   H2O + ATP + GTP + Sulfate -> Phosphate + PPi + GDP + H+ + APS  (cytosol_0)
   Genes: Aliivibrio_sp._A24_bc68__testmultiplegenomes.RAST.CDS.2550 and Aliivibrio_sp._A24_bc68__testmultiplegenomes.RAST.CDS.2551

188. O-Succinylbenzoyl-CoA 1,4-dihydroxy-2-naphthoate-lyase, EC 4.1.3.36
   Succinylbenzoyl-CoA -> CoA + 1-4-Dihydroxy-2-naphthoate  (cytosol_0)
   Genes: Aliivibrio_sp._A24_bc68__testmultiplegenomes.RAST.CDS.954

189. 12-methyl-3-hydroxy-tetra-decanoyl-ACP hydro-lyase, EC 4.2.1.0
   12-methyl-3-hydroxy-tetra-decanoyl-ACP <-> H2O + 12-methyl-trans-tetra-dec-2-enoyl-ACP  (cytosol_0)
   Genes: Aliivibrio_sp._A24_bc68__testmultiplegenomes.RAST.CDS.1473

190. Lactose galactohydrolase, EC 3.2.1.108, 3.2.1.23
   H2O + LACT <-> D-Glucose + Galactose  (cytosol_0)
   Genes: Aliivibrio_sp._A24_bc68__testmultiplegenomes.RAST.CDS.2901

191. Amylomaltase (maltohexaose), EC 2.4.1.25
   Maltose + Maltohexaose <-> D-Glucose + Maltoheptaose  (cytosol_0)
   Genes: Aliivibrio_sp._A24_bc68__testmultiplegenomes.RAST.CDS.3473

192. P1 P5 bis5 adenosylpentaphosphate nucleotidohydrolase ATP forming, EC 3.6.1.61
   H2O + Bis(5'-adenosyl) pentaphosphate <-> ATP + ADP  (cytosol_0)
   Genes: Aliivibrio_sp._A24_bc68__testmultiplegenomes.RAST.CDS.2595

193. 8-methyl-3-hydroxy-decanoyl-ACP hydro-lyase, EC 4.2.1.0
   8-methyl-3-hydroxy-decanoyl-ACP <-> H2O + 8-methyl-trans-dec-2-enoyl-ACP  (cytosol_0)
   Genes: Aliivibrio_sp._A24_bc68__testmultiplegenomes.RAST.CDS.1473

194. Methyltransferase, EC 2.1.1.-
   S-Adenosyl-L-methionine + Tetrahydropteroyltri-L-glutamate -> S-Adenosyl-homocysteine + H+ + 5-Methyltetrahydropteroyltri-L-glutamate  (cytosol_0)
   Genes: Aliivibrio_sp._A24_bc68__testmultiplegenomes.RAST.CDS.894

195. diacylglycerol kinase (n-C14:1), EC 2.7.1.107
   ATP + 1,2-Diacyl-sn-glycerol ditetradec-7-enoyl -> ADP + 1,2-ditetradec-7-enoyl-sn-glycerol 3-phosphate  (cytosol_0)
   Genes: Aliivibrio_sp._A24_bc68__testmultiplegenomes.RAST.CDS.2451

196. CDP-diacylglycerol synthetase (n-C14:1), EC 2.7.7.41
   CTP + 1,2-ditetradec-7-enoyl-sn-glycerol 3-phosphate -> PPi + H+ + CDP-1,2-ditetradec-7-enoylglycerol  (cytosol_0)
   Genes: Aliivibrio_sp._A24_bc68__testmultiplegenomes.RAST.CDS.652

197. anteisoheptadecanoyl-Diacylglycerol kinase, EC 2.7.1.107
   ATP + 1,2-Dianteisoheptadecanoyl-sn-glycerol <-> ADP + 1,2-dianteisoheptadecanoyl-sn-glycerol 3-phosphate  (cytosol_0)
   Genes: Aliivibrio_sp._A24_bc68__testmultiplegenomes.RAST.CDS.2451

198. anteisoheptadecanoyl-phosphatidate cytidylyltransferase, EC 2.7.7.41
   CTP + 1,2-dianteisoheptadecanoyl-sn-glycerol 3-phosphate -> PPi + H+ + CDP-1,2-dianteisoheptadecanoylglycerol  (cytosol_0)
   Genes: Aliivibrio_sp._A24_bc68__testmultiplegenomes.RAST.CDS.652

199. 5-methyl-3-hydroxy-hexanoyl-ACP hydro-lyase, EC 4.2.1.0
   5-methyl-3-hydroxy-hexanoyl-ACP <-> H2O + 5-methyl-trans-hex-2-enoyl-ACP  (cytosol_0)
   Genes: Aliivibrio_sp._A24_bc68__testmultiplegenomes.RAST.CDS.658 or Aliivibrio_sp._A24_bc68__testmultiplegenomes.RAST.CDS.1473

200. 7-methyl-3-hydroxy-octanoyl-ACP hydro-lyase, EC 4.2.1.0
   7-methyl-3-hydroxy-octanoyl-ACP <-> H2O + 7-methyl-trans-oct-2-enoyl-ACP  (cytosol_0)
   Genes: Aliivibrio_sp._A24_bc68__testmultiplegenomes.RAST.CDS.658 or Aliivibrio_sp._A24_bc68__testmultiplegenomes.RAST.CDS.1473